EMBL GEMs Lactobacillus fuchuensis DSM 14340 JCM 11249: genome-scale metabolic model of Lactobacillus fuchuensis DSM 14340 JCM 11249
Built automatically with CarveMe from the RefSeq genome (Machado et al. 2018, PMID 30192979).

The model has 950 reactions, 749 metabolites and 362 genes. Metabolites by compartment: cytosol 561, extracellular space 132, periplasm 56.
The model file names no subsystems; reactions are grouped by the subsystem or pathway that their identifiers have in BiGG, VMH, KEGG or MetaCyc, so a group may be only a fragment of its pathway.

Subsystems (reactions, genes):
- Exchange and demand reactions: 132, 0
- Cell Envelope Biosynthesis: 91, 23
- Transport: 84, 42
- Alternate Carbon Metabolism: 62, 54
- Cofactor and Prosthetic Group Biosynthesis: 61, 38
- Nucleotide Salvage Pathway: 60, 32
- Glycerophospholipid metabolism: 46, 7
- Transport, Inner Membrane: 44, 19
- Transport, extracellular: 37, 18
- Purine and Pyrimidine Biosynthesis: 22, 21
- Transport, Outer Membrane Porin: 20, 0
- Glycolysis / Gluconeogenesis: 19, 25
- Carbohydrates and related molecules: 12, 8
- Tyrosine, Tryptophan, and Phenylalanine Metabolism: 12, 6
- Methionine Metabolism: 9, 5
- Inorganic Ion Transport and Metabolism: 9, 6
- Folate Metabolism: 9, 7
- Pentose phosphate pathway: 9, 8
- Membrane Metabolism: 9, 1
- Membrane Lipid Metabolism: 8, 4
- Pyruvate metabolism: 8, 12
- Nucleotides and nucleic acids: 8, 3
- Reactions with no subsystem: 7, 6
- Arginine and proline metabolism: 7, 6
- 4 hydroxyphenylacetate catabolism: 6, 1
- Cysteine Metabolism: 6, 5
- Oxidative Phosphorylation: 6, 8
- Amino acids and related molecules: 6, 1
- Sterol Biosynthesis: 6, 3
- Valine, leucine, and isoleucine metabolism: 5, 2
- Butanoate metabolism: 5, 2
- Alanine and Aspartate Metabolism: 4, 5
- Threonine and Lysine Metabolism: 4, 2
- Aromatic Compound degradation: 4, 1
- Vitamins and Cofactor Biosynthesis: 4, 2
- NAD Metabolism: 4, 2
- Lipopolysaccharide Biosynthesis / Recycling: 4, 0
- Transport, Outer Membrane: 3, 0
- Galactose metabolism: 3, 2
- Nucleotide Metabolism: 3, 3
- Purine metabolism: 3, 1
- TCA cycle: 3, 3
- Citric Acid Cycle: 3, 4
- Starch and sucrose metabolism: 3, 3
- Pyrimidine metabolism: 3, 2
- Fatty acid activation: 3, 1
- Fructose and mannose metabolism: 3, 3
- Glycine and Serine Metabolism: 3, 2
- PHAs Metabolism: 2, 0
- Glycerolipid metabolism: 2, 2
- 1 2 Propanediol Catabolism: 2, 2
- Methylglyoxal Metabolism: 2, 1
- Fatty acid synthesis: 2, 0
- Lipid & Cell Wall Metabolism: 2, 1
- Glycine, serine and threonine metabolism: 2, 0
- Folate biosynthesis: 2, 1
- Fatty Acid Metabolism: 2, 0
- Glucan Metabolism: 2, 1
- Glutathione metabolism: 2, 1
- Central Metabolism: 2, 1
- Amino Acid Metabolism: 2, 0
- Anaplerotic Reactions: 2, 2
- Biomass and maintenance functions: 2, 3
- Glycine, serine, alanine, and threonine metabolism: 2, 1
- Xylan Metabolism: 2, 1
- Aromatic Compounds Degradation, B Ketoadipate pathway: 1, 0
- Benzoate degradation: 1, 1
- Tyrosine metabolism: 1, 0
- Carbohydrate Metabolism: 1, 1
- Pyruvate Met: 1, 1
- Nucleotides: 1, 1
- Purine metabolism (De novo): 1, 2
- Redox Metabolism: 1, 1
- ARG transport: 1, 1
- Nitrogen metabolism: 1, 2
- Cellulose Metabolism: 1, 0
- Alternate Carbon and Nitrogen source, Amines and Polyamines Metabolism: 1, 0
- Secondary transporters: 1, 0
- Phenylacetyl-CoA pathway: 1, 0
- Fatty Acid Degradation: 1, 1
- Energy Metabolism: 1, 0
- One carbon pool by folate: 1, 0
- Glutamate metabolism: 1, 1
- Glyoxylate Metabolism: 1, 1
- Glyoxylate and dicarboxylate metabolism: 1, 0
- Laminarine Metabolism: 1, 1
- ATP-driven transport: 1, 1
- Inositol phosphate metabolism: 1, 0
- Phenylalanine metabolism: 1, 0
- Propanoate metabolism: 1, 0
- Histidine metabolism: 1, 1
- Pyridoxine Metabolism: 1, 0
- Oxidoreduction of electron transfer metabolites: 1, 0
- FUM transport: 1, 0
- SUC transport: 1, 0
- Phosphate and sulfur: 1, 0
- Lipopolysaccharide biosynthesis: 1, 1
- Thiamine metabolism: 1, 1
- Aminosugar metabolism: 1, 2

Biomass reaction Biomass reaction: 0.000215957 10-Formyltetrahydrofolate + 0.497466 L-Alanine + 0.000215957 S-Adenosyl-L-methionine + 0.286451 L-Arginine + 0.233442 L-Asparagine + 0.233442 L-Aspartate + 52.4155 ATP + 0.00504062 Calcium + 0.00504062 Chloride + 0.000557809 Coenzyme A + 9.68419e-05 Co2+ + 0.129292 CTP + 0.000686609 Cu2+ + 0.0886878 L-Cysteine + 0.0253397 DATP + 0.0261638 DCTP + 0.0261638 DGTP + 0.0253397 DTTP + 0.000215957 Flavin adenine dinucleotide oxidized + 0.00650293 Fe2+ + 0.00756142 Fe3+ + 0.254849 L-Glutamine + 0.254849 L-Glutamate + 0.59329 Glycine + 0.208303 GTP + 47.0666 H2O + 0.0917461 L-Histidine + 0.281354 L-Isoleucine + 0.189029 Potassium + 0.436303 L-Leucine + 0.332324 L-Lysine + 0.148832 L-Methionine + 0.00840103 Magnesium + 0.000215957 5,10-Methylenetetrahydrofolate + 0.000669178 Mn2+ + 9.68419e-05 Menaquinol 8 + 0.00177318 Nicotinamide adenine dinucleotide + 0.000432883 Nicotinamide adenine dinucleotide phosphate + 0.179414 L-Phenylalanine + 0.214074 L-Proline + 0.000215957 Pyridoxal 5'-phosphate + 0.000215957 Riboflavin + 0.208977 L-Serine + 0.004201 Sulfate + 0.000215957 5,6,7,8-Tetrahydrofolate + 0.000215957 Thiamine diphosphate + 0.245675 L-Threonine + 0.0550478 L-Tryptophan + 0.133541 L-Tyrosine + 0.0968419 Undecaprenyl-diphospho-N-acetylmuramoyl-(N-acetylglucosamine)-L-ala-D-glu-meso-2,6-diaminopimeloyl-D-ala-D-ala + 0.139553 UTP + 0.409798 L-Valine + 0.000330231 Zinc => 52.2462 ADP + 52.2462 H+ + 52.242 Phosphate + 0.749462 Diphosphate